MapMan bin: Photosynthesis > photorespiration > hydroxypyruvate reductase activities > non-peroxisomal hydroxypyruvate reductase (HPR)
Species: Carpinus fangiana
Database: MapMan bin assignment (PLAZA 5.0)
Identifier: 1.3.6.2
Parent bin: Photosynthesis > photorespiration > hydroxypyruvate reductase activities

Genes assigned to this bin (7):
Cfa002091, Cfa026488, Cfa001827, Cfa012066, Cfa001821, Cfa001826, Cfa002090
